A KEGG organism pathway
Organism: Roseateles sp. DAIF2 (Prokaryotes > Bacteria > Betaproteobacteria > Roseateles)
Projected from a reference pathway through KEGG orthologs, so not all of it need apply to this organism.

## Reaction sequence 1
1) Acetyl-CoA + Oxaloacetate <=> Citrate. Citrate + CoA <=> Acetyl-CoA + H2O + Oxaloacetate (R00351, EC 2.3.3.1). Catalysed by citrate synthase: gltA (G8A07_12915).
2) Citrate <=> Isocitrate. Citrate <=> cis-Aconitate + H2O (R01325, EC 4.2.1.3). Catalysed by aconitate hydratase: acnA (G8A07_11060); aconitate hydratase 2 / 2-methylisocitrate dehydratase: acnB (G8A07_12855). Then: Isocitrate <=> cis-Aconitate + H2O (R01900, EC 4.2.1.3). Catalysed by aconitate hydratase: acnA; aconitate hydratase 2 / 2-methylisocitrate dehydratase: acnB. Alternatively: Citrate <=> Isocitrate (R01324, EC 4.2.1.3). Catalysed by aconitate hydratase: acnA; aconitate hydratase 2 / 2-methylisocitrate dehydratase: acnB.
3) Isocitrate => 2-Oxoglutarate. Isocitrate + NADP+ <=> Oxalosuccinate + NADPH + H+ (R01899, EC 1.1.1.42). Catalysed by isocitrate dehydrogenase: G8A07_10240, icd (G8A07_10460). Then: Oxalosuccinate <=> 2-Oxoglutarate + CO2 (R00268, EC 1.1.1.42). Catalysed by isocitrate dehydrogenase: G8A07_10240, icd. Alternatively: Isocitrate + NADP+ <=> 2-Oxoglutarate + CO2 + NADPH + H+ (R00267, EC 1.1.1.42). Catalysed by isocitrate dehydrogenase: G8A07_10240, icd.
4) 2-Oxoglutarate + Enzyme N6-(lipoyl)lysine => [Dihydrolipoyllysine-residue succinyltransferase] S-succinyldihydrolipoyllysine. 2-Oxoglutarate + Thiamin diphosphate <=> 3-Carboxy-1-hydroxypropyl-ThPP + CO2 (R00621, EC 1.2.4.2). Catalysed by 2-oxoglutarate dehydrogenase E1 component: G8A07_11210, G8A07_19705. Then: 3-Carboxy-1-hydroxypropyl-ThPP + Enzyme N6-(lipoyl)lysine <=> [Dihydrolipoyllysine-residue succinyltransferase] S-succinyldihydrolipoyllysine + Thiamin diphosphate (R03316, EC 1.2.4.2). Catalysed by 2-oxoglutarate dehydrogenase E1 component: G8A07_11210, G8A07_19705. Alternatively: 2-Oxoglutarate + Enzyme N6-(lipoyl)lysine <=> [Dihydrolipoyllysine-residue succinyltransferase] S-succinyldihydrolipoyllysine + CO2 (R01700, EC 1.2.4.2). Catalysed by 2-oxoglutarate dehydrogenase E1 component: G8A07_11210, G8A07_19705.
5) [Dihydrolipoyllysine-residue succinyltransferase] S-succinyldihydrolipoyllysine <=> Succinyl-CoA + Enzyme N6-(dihydrolipoyl)lysine. Succinyl-CoA + Enzyme N6-(dihydrolipoyl)lysine <=> CoA + [Dihydrolipoyllysine-residue succinyltransferase] S-succinyldihydrolipoyllysine (R02570, EC 2.3.1.61). Catalysed by 2-oxoglutarate dehydrogenase E2 component (dihydrolipoamide succinyltransferase): odhB (G8A07_19700).
6) Enzyme N6-(dihydrolipoyl)lysine <=> Enzyme N6-(lipoyl)lysine. Enzyme N6-(dihydrolipoyl)lysine + NAD+ <=> Enzyme N6-(lipoyl)lysine + NADH + H+ (R07618, EC 1.8.1.4). Catalysed by dihydrolipoyl dehydrogenase: G8A07_03160, lpdA (G8A07_07835), lpdA (G8A07_19695).
- Alternative to steps 4-5: 2-Oxoglutarate <=> Succinyl-CoA. 2 Reduced ferredoxin + Succinyl-CoA + CO2 + 2 H+ <=> 2 Oxidized ferredoxin + 2-Oxoglutarate + CoA (R01197, EC 1.2.7.11, 1.2.7.3). Catalysed by 2-oxoglutarate/2-oxoacid ferredoxin oxidoreductase subunit alpha: G8A07_00230; 2-oxoglutarate/2-oxoacid ferredoxin oxidoreductase subunit beta: G8A07_00225.
7) Succinyl-CoA <=> Succinate. ATP + Succinate + CoA <=> ADP + Orthophosphate + Succinyl-CoA (R00405, EC 6.2.1.5). Catalysed by succinyl-CoA synthetase alpha subunit: sucD (G8A07_26265); succinyl-CoA synthetase beta subunit: sucC (G8A07_26270). Alternatively: Succinyl-CoA + Acetate <=> Acetyl-CoA + Succinate (R10343, EC 2.8.3.18). Catalysed by succinyl-CoA:acetate CoA-transferase: G8A07_09945.
8) Succinate <=> Fumarate. Quinone + Succinate <=> Hydroquinone + Fumarate (R02164, EC 1.3.5.1). Catalysed by succinate dehydrogenase flavoprotein subunit: G8A07_12900; succinate dehydrogenase iron-sulfur subunit: G8A07_12905; succinate dehydrogenase cytochrome b subunit: sdhC (G8A07_12890); succinate dehydrogenase membrane anchor subunit: sdhD (G8A07_12895).
9) Fumarate <=> (S)-Malate. (S)-Malate <=> Fumarate + H2O (R01082, EC 4.2.1.2). Catalysed by fumarate hydratase, class I: G8A07_10820; fumarate hydratase, class II: G8A07_05430.
10) (S)-Malate <=> Oxaloacetate. (S)-Malate + NAD+ <=> Oxaloacetate + NADH + H+ (R00342, EC 1.1.1.37). Catalysed by malate dehydrogenase: G8A07_12880.

## Reaction sequence 2
1) Pyruvate + Thiamin diphosphate => 2-(alpha-Hydroxyethyl)thiamine diphosphate. Pyruvate + Thiamin diphosphate <=> 2-(alpha-Hydroxyethyl)thiamine diphosphate + CO2 (R00014, EC 1.2.4.1). Catalysed by pyruvate dehydrogenase E1 component: aceE (G8A07_07825).
2) 2-(alpha-Hydroxyethyl)thiamine diphosphate + Enzyme N6-(lipoyl)lysine <=> [Dihydrolipoyllysine-residue acetyltransferase] S-acetyldihydrolipoyllysine + Thiamin diphosphate (R03270, EC 1.2.4.1). Catalysed by pyruvate dehydrogenase E1 component: aceE.
3) [Dihydrolipoyllysine-residue acetyltransferase] S-acetyldihydrolipoyllysine <=> Acetyl-CoA + Enzyme N6-(dihydrolipoyl)lysine. Acetyl-CoA + Enzyme N6-(dihydrolipoyl)lysine <=> CoA + [Dihydrolipoyllysine-residue acetyltransferase] S-acetyldihydrolipoyllysine (R02569, EC 2.3.1.12). Catalysed by pyruvate dehydrogenase E2 component (dihydrolipoyllysine-residue acetyltransferase): aceF (G8A07_07830).
- Alternative to steps 1-3: Pyruvate => Acetyl-CoA. Pyruvate + CoA + NAD+ <=> Acetyl-CoA + CO2 + NADH + H+ (R00209, EC 1.2.1.104). Catalysed by pyruvate dehydrogenase E1 component: aceE; dihydrolipoyl dehydrogenase: G8A07_03160, lpdA; pyruvate dehydrogenase E2 component (dihydrolipoyllysine-residue acetyltransferase): aceF. Alternatively: 2 Reduced ferredoxin + Acetyl-CoA + CO2 + 2 H+ <=> 2 Oxidized ferredoxin + Pyruvate + CoA (R01196, EC 1.2.7.11). Catalysed by 2-oxoglutarate/2-oxoacid ferredoxin oxidoreductase subunit alpha: G8A07_00230; 2-oxoglutarate/2-oxoacid ferredoxin oxidoreductase subunit beta: G8A07_00225.
4) Enzyme N6-(dihydrolipoyl)lysine <=> Enzyme N6-(lipoyl)lysine. Reaction R07618 (G8A07_03160, lpdA), as in step 6 of reaction sequence 1.

## Further reactions
- Oxaloacetate => Phosphoenolpyruvate. GTP + Oxaloacetate <=> GDP + Phosphoenolpyruvate + CO2 (R00431, EC 4.1.1.32). Catalysed by phosphoenolpyruvate carboxykinase (GTP): G8A07_01460.
- Oxaloacetate => Phosphoenolpyruvate. ITP + Oxaloacetate <=> IDP + Phosphoenolpyruvate + CO2 (R00726, EC 4.1.1.32). Catalysed by phosphoenolpyruvate carboxykinase (GTP): G8A07_01460.

Name of this pathway: Citrate cycle (TCA cycle) - Roseateles sp. DAIF2
KEGG pathway kia00020
Class: Metabolism > Carbohydrate metabolism

The citrate cycle (TCA cycle, Krebs cycle) is an important aerobic pathway for the final steps of the oxidation of carbohydrates and fatty acids. The cycle starts with acetyl-CoA, the activated form of acetate, derived from glycolysis and pyruvate oxidation for carbohydrates and from beta oxidation of fatty acids. The two-carbon acetyl group in acetyl-CoA is transferred to the four-carbon compound of oxaloacetate to form the six-carbon compound of citrate. In a series of reactions two carbons in citrate are oxidized to CO2 and the reaction pathway supplies NADH for use in the oxidative phosphorylation and other metabolic processes. The pathway also supplies important precursor metabolites including 2-oxoglutarate. At the end of the cycle the remaining four-carbon part is transformed back to oxaloacetate. According to the genome sequence data, many organisms seem to lack genes for the full cycle, but contain genes for specific segments.

## Modules complete in this genome
- Citrate cycle, first carbon oxidation, oxaloacetate => 2-oxoglutarate (M00010)
- Citrate cycle, second carbon oxidation, 2-oxoglutarate => oxaloacetate (M00011)
- Gluconeogenesis, oxaloacetate => fructose-6P (M00003)
- Citrate cycle (TCA cycle, Krebs cycle) (M00009)
- Pyruvate oxidation, pyruvate => acetyl-CoA (M00307)
- Methylcitrate cycle (M00982)
